L-cysteine biosynthesis in Gopherus agassizii

Class: Amino-acid biosynthesis. Proteins placed by automatic annotation (unreviewed entries).

Sub-pathway: L-cysteine from L-homocysteine and L-serine
Step 1 of 2: cystathionine beta-synthase (EC 4.2.1.22). Genes: ENSGAGG00000007926.1 (A0A452H6F3)
  L-homocysteine + L-serine = L,L-cystathionine + H2O [RHEA:10112]
